Histidine metabolism in Saccharomyces cerevisiae S288C
Subsystem of allMatrix (Yeast-Species-GEMs, otherchanges), a genome-scale metabolic model of Saccharomyces cerevisiae S288C. It holds 19 reactions and 14 genes.

1. aldehyde dehydrogenase (3-aminopropanal, NAD), EC 1.2.1.3
   3-aminopropanal + H2O + NAD → beta-alanine + 2 H+ + NADH  (cytoplasm)
   Genes: HFD1 or ALD2 or Schizosaccharomyces_pombe@Seq_1059

2. aldehyde dehydrogenase (acetaldehyde, NADP), EC 1.2.1.4
   acetaldehyde + H2O + NADP(+) → acetate + 2 H+ + NADPH  (cytoplasm)
   Genes: ALD5

3. aldehyde dehydrogenase (acetylaldehyde, NAD), EC 1.2.1.5
   acetaldehyde + H2O + NAD → acetate + 2 H+ + NADH  (mitochondrion)
   Genes: ALD5

4. aldehyde dehydrogenase (acetylaldehyde, NADP), EC 1.2.1.5
   acetaldehyde + H2O + NADP(+) → acetate + 2 H+ + NADPH  (mitochondrion)
   Genes: ALD5

5. aldehyde dehydrogenase (indole-3-acetaldehyde, NAD), EC 1.2.1.5
   H2O + indol-3-ylacetaldehyde + NAD → 2 H+ + indole-3-acetate + NADH  (mitochondrion)
   Genes: ALD5

6. aldehyde dehydrogenase (indole-3-acetaldehyde, NADP), EC 1.2.1.4
   H2O + indol-3-ylacetaldehyde + NADP(+) → 2 H+ + indole-3-acetate + NADPH  (cytoplasm)
   Genes: ALD5

7. aldehyde dehydrogenase (indole-3-acetaldehyde, NADP), EC 1.2.1.5
   H2O + indol-3-ylacetaldehyde + NADP(+) → 2 H+ + indole-3-acetate + NADPH  (mitochondrion)
   Genes: ALD5

8. aldehyde dehydrogenase (phenylacetaldehyde, NAD), EC 1.2.1.3
   H2O + NAD + phenylacetaldehyde → 2 H+ + NADH + phenylacetic acid  (cytoplasm)
   Genes: ALD2 or yHMPu5000035268_Wickerhamomyces_hampshirensis@Seq_4803 or Stagonospora_nodorum@Seq_5750 or yHMPu5000034952_Citeromyces_siamensis@Seq_7735

9. Aminobutyraldehyde dehydrogenase, EC 1.2.1.5
   4-aminobutanal + H2O + NAD → gamma-aminobutyrate + 2 H+ + NADH  (mitochondrion)
   Genes: ALD5

10. ATP phosphoribosyltransferase, EC 2.4.2.17
   ATP + PRPP → 5-phosphoribosyl-ATP + diphosphate  (cytoplasm)
   Genes: HIS1

11. phosphoribosyl-ATP pyrophosphatase, EC 1.1.1.23, 3.5.4.19, 3.6.1.31
   5-phosphoribosyl-ATP + H2O → 1-(5-phosphoribosyl)-5'-AMP + diphosphate + H+  (cytoplasm)
   Genes: HIS4

12. phosphoribosyl-AMP cyclohydrolase, EC 1.1.1.23, 3.5.4.19, 3.6.1.31
   1-(5-phosphoribosyl)-5'-AMP + H2O → 1-(5-phospho-D-ribosyl)-5-[(5-phospho-D-ribosylamino)methylideneamino]imidazole-4-carboxamide  (cytoplasm)
   Genes: HIS4

13. 1-(5-phosphoribosyl)-5-[(5-phosphoribosylamino)methylideneamino)imidazole-4-carboxamide isomerase, EC 5.3.1.16
   1-(5-phospho-D-ribosyl)-5-[(5-phospho-D-ribosylamino)methylideneamino]imidazole-4-carboxamide → 5-[(5-phospho-1-deoxy-D-ribulos-1-ylamino)methylideneamino]-1-(5-phospho-D-ribosyl)imidazole-4-carboxamide  (cytoplasm)
   Genes: HIS6

14. Imidazole-glycerol-3-phosphate synthase, EC 2.4.2.-, 4.1.3.-
   5-[(5-phospho-1-deoxy-D-ribulos-1-ylamino)methylideneamino]-1-(5-phospho-D-ribosyl)imidazole-4-carboxamide + L-glutamine → AICAR + D-erythro-1-(imidazol-4-yl)glycerol 3-phosphate + H+ + L-glutamate  (cytoplasm)
   Genes: HIS7

15. imidazoleglycerol-phosphate dehydratase, EC 4.2.1.19
   D-erythro-1-(imidazol-4-yl)glycerol 3-phosphate → 3-(imidazol-4-yl)-2-oxopropyl dihydrogen phosphate + H2O  (cytoplasm)
   Genes: HIS3

16. histidinol-phosphate transaminase, EC 2.6.1.9
   3-(imidazol-4-yl)-2-oxopropyl dihydrogen phosphate + L-glutamate → 2-oxoglutarate + L-histidinol phosphate  (cytoplasm)
   Genes: HIS5

17. histidinol-phosphatase, EC 3.1.3.15
   H2O + L-histidinol phosphate → L-histidinol + phosphate  (cytoplasm)
   Genes: HIS2

18. histidinol dehydrogenase, EC 1.1.1.23, 3.5.4.19, 3.6.1.31
   H2O + L-histidinol + 2 NAD → 3 H+ + L-histidine + 2 NADH  (cytoplasm)
   Genes: HIS4

19. acetaldehyde dehydrogenase, EC 1.2.1.3
   acetaldehyde + H2O + NAD → acetate + H+ + NADH  (cytoplasm)
   Genes: HFD1 or ALD2 or ALD5

Genes: HIS6, HFD1, ALD2, Schizosaccharomyces_pombe@Seq_1059, ALD5, yHMPu5000035268_Wickerhamomyces_hampshirensis@Seq_4803, Stagonospora_nodorum@Seq_5750, yHMPu5000034952_Citeromyces_siamensis@Seq_7735, HIS1, HIS4, HIS2, HIS5, HIS7, HIS3